L-serine biosynthesis in Aspergillus sydowii CBS 593.65

Class: Amino-acid biosynthesis. Proteins placed by automatic annotation (unreviewed entries).

Sub-pathway: L-serine from 3-phospho-D-glycerate
Step 1 of 3: phosphoglycerate dehydrogenase (EC 1.1.1.95); 2-oxoglutarate reductase (EC 1.1.1.399). Genes: ASPSYDRAFT_159575 (A0A1L9T7C0)
  (2R)-3-phosphoglycerate + NAD(+) = 3-phosphooxypyruvate + NADH + H(+) [RHEA:12641]
  (R)-2-hydroxyglutarate + NAD(+) = 2-oxoglutarate + NADH + H(+) [RHEA:49612]
Step 2 of 3: phosphoserine transaminase (EC 2.6.1.52). Genes: ASPSYDRAFT_75233 (A0A1L9TZ13)
  O-phospho-L-serine + 2-oxoglutarate = 3-phosphooxypyruvate + L-glutamate [RHEA:14329]

Not placed at a step:
Other members. Genes: ASPSYDRAFT_820595 (A0A1L9TPD8)
